# Inositol phosphate metabolism - Streptomyces endophytica
KEGG pathway seng00562
Organism: Streptomyces endophytica (Prokaryotes > Bacteria > Actinomycetota > Streptomyces)
Derived from the reference map by orthology, which does not show that the pathway is active here.
Class: Metabolism > Carbohydrate metabolism

## Reactions
* 1-Phosphatidyl-D-myo-inositol => Inositol 1-phosphate. 1-Phosphatidyl-D-myo-inositol + H2O <=> Inositol 1-phosphate + 1,2-Diacyl-sn-glycerol (R03332, EC 3.1.4.3, 4.6.1.13). Catalysed by phospholipase C: OJ254_10675, OJ254_25895, OJ254_29490; 1-phosphatidylinositol phosphodiesterase: OJ254_26900.
* myo-Inositol <=> 2,4,6/3,5-Pentahydroxycyclohexanone. myo-Inositol + NAD+ <=> 2,4,6/3,5-Pentahydroxycyclohexanone + NADH + H+ (R01183, EC 1.1.1.18). Catalysed by myo-inositol 2-dehydrogenase / D-chiro-inositol 1-dehydrogenase: OJ254_14590, OJ254_14615.
* 2,4,6/3,5-Pentahydroxycyclohexanone <=> 3D-3,5/4-Trihydroxycyclohexane-1,2-dione. 2,4,6/3,5-Pentahydroxycyclohexanone <=> 3D-3,5/4-Trihydroxycyclohexane-1,2-dione + H2O (R02782, EC 4.2.1.44). Catalysed by inosose dehydratase: OJ254_14620.
* 3D-3,5/4-Trihydroxycyclohexane-1,2-dione => 5-Deoxy-D-glucuronate. 3D-3,5/4-Trihydroxycyclohexane-1,2-dione + H2O <=> 5-Deoxy-D-glucuronate (R08603, EC 3.7.1.22). Catalysed by 3D-(3,5/4)-trihydroxycyclohexane-1,2-dione acylhydrolase (decyclizing): iolD (OJ254_14640).
* 3-Oxopropanoate => Acetyl-CoA. 3-Oxopropanoate + CoA + NAD+ <=> Acetyl-CoA + CO2 + NADH + H+ (R00705, EC 1.2.1.18, 1.2.1.27). Catalysed by malonate-semialdehyde dehydrogenase (acetylating) / methylmalonate-semialdehyde dehydrogenase: OJ254_14645.
* 3-Oxopropanoate => Acetyl-CoA. 3-Oxopropanoate + CoA + NADP+ <=> Acetyl-CoA + CO2 + NADPH + H+ (R00706, EC 1.2.1.18). Catalysed by malonate-semialdehyde dehydrogenase (acetylating) / methylmalonate-semialdehyde dehydrogenase: OJ254_14645.
* Glycerone phosphate => D-Glyceraldehyde 3-phosphate. D-Glyceraldehyde 3-phosphate <=> Glycerone phosphate (R01015, EC 5.3.1.1). Catalysed by triosephosphate isomerase (TIM): tpiA (OJ254_18410).
* D-Glucose 6-phosphate <=> 1D-myo-Inositol 3-phosphate (R07324, EC 5.5.1.4). Catalysed by myo-inositol-1-phosphate synthase: OJ254_08820.
* 1D-chiro-Inositol <=> 1-Keto-D-chiro-inositol. 1D-chiro-Inositol + NAD+ <=> 1-Keto-D-chiro-inositol + NADH + H+ (R09951, EC 1.1.1.369). Catalysed by myo-inositol 2-dehydrogenase / D-chiro-inositol 1-dehydrogenase: OJ254_14590, OJ254_14615.

## Other genes on the map
* OJ254_25115: alkaline phosphatase family protein [K21302; EC 3.1.3.64]
